Protoheme biosynthesis in Parendozoicomonas haliclonae

Class: Porphyrin-containing compound metabolism. Proteins placed by automatic annotation (unreviewed entries).

Sub-pathway: protoheme from protoporphyrin-IX
Step 1 of 1: protoporphyrin ferrochelatase (EC 4.98.1.1); coproporphyrin ferrochelatase (EC 4.99.1.9). Genes: hemH (EHSB41UT_00119, A0A1X7AE98)
  heme b + 2 H(+) = protoporphyrin IX + Fe(2+) [RHEA:22584]
  Fe-coproporphyrin III + 2 H(+) = coproporphyrin III + Fe(2+) [RHEA:49572]

Not placed at a step:
Other members. Genes: EHSB41UT_02003 (A0A1X7AIZ9)
